One subsystem of EMBL GEMs Nevskia soli DSM 19509, a genome-scale metabolic model of Nevskia soli DSM 19509: 4 reactions and 3 genes.
The model file names no subsystems; reactions are grouped by the subsystem or pathway that their identifiers have in BiGG, VMH, KEGG or MetaCyc, so a group may be only a fragment of its pathway.

reaction | equation | compartment | EC | gene rule | PMID
Aldehyde dehydrogenase  propanal  NAD | H2O + NAD+ + Propanal -> 2 H+ + NADH + Propionate (n-C3:0) | cytosol | - | WP_029919771.1 or WP_029921875.1 | -
Aldehyde dehydrogenase  aminoacetaldehyde  NAD | H2O + NAD+ + Aminoacetaldehyde -> Glycine + H+ + NADH | cytosol | - | WP_029919771.1 or WP_029921875.1 | -
Aldehyde dehydrogenase  hexanal  NAD | H2O + NAD+ + Hexanal -> 2 H+ + Hexanoate (n-C6:0) + NADH | cytosol | 1.2.1.3, 1.2.1.36, 1.2.1.48 | WP_029919771.1 or WP_029921875.1 | -
Methyl cis aconitase | 2-Methylcitrate <-> Methylisocitrate | cytosol | - | WP_029920422.1 | -

Genes: WP_029919771.1, WP_029921875.1, WP_029920422.1

Subsystem: Carbohydrates and related molecules